Organism: Pseudomonas azotoformans. Proteins placed by automatic annotation (unreviewed entries).

Member: thymidylate synthase (EC 2.1.1.45). Genes: thyA (BLL37_12240, A0A1V2JKW2)
  dUMP + (6R)-5,10-methylene-5,6,7,8-tetrahydrofolate = 7,8-dihydrofolate + dTMP [RHEA:12104]

Pathway: dTTP biosynthesis (pyrimidine metabolism) in Pseudomonas azotoformans.
